Pathway: Pentose and glucuronate interconversions - Halorussus gelatinilyticus
KEGG pathway haxz00040
Organism: Halorussus gelatinilyticus (Prokaryotes > Archaea > Methanobacteriota > Halorussus)
Projected from a reference pathway through KEGG orthologs, so not all of it need apply to this organism.
Class: Metabolism > Carbohydrate metabolism

Reactions:
* UDP-glucose <=> UDP-glucuronate. UDP-glucose + H2O + 2 NAD+ <=> UDP-glucuronate + 2 NADH + 2 H+ (R00286, EC 1.1.1.22). Catalysed by UDPglucose 6-dehydrogenase: M0R88_17925.
* Xylitol <=> D-Xylulose. Xylitol + NAD+ <=> D-Xylulose + NADH + H+ (R01896, EC 1.1.1.14). Catalysed by L-iditol 2-dehydrogenase: M0R88_14675.
* D-Xylose => D-Xylonolactone. D-Xylose + NAD+ <=> D-Xylonolactone + NADH + H+ (R01429, EC 1.1.1.121, 1.1.1.175). Catalysed by D-xylose 1-dehydrogenase (NADP+, D-xylono-1,5-lactone-forming): M0R88_06880.
* D-Xylose => D-Xylonolactone. D-Xylose + NADP+ <=> D-Xylonolactone + NADPH + H+ (R01430, EC 1.1.1.179). Catalysed by D-xylose 1-dehydrogenase (NADP+, D-xylono-1,5-lactone-forming): M0R88_06880.
* D-Xylose => D-Xylono-1,4-lactone. D-Xylose + NADP+ <=> D-Xylono-1,4-lactone + NADPH + H+ (R12643, EC 1.1.1.424). Catalysed by D-xylose 1-dehydrogenase (NADP+, D-xylono-1,4-lactone-forming): M0R88_09955, M0R88_16895.
* 4-Deoxy-L-threo-hex-4-enopyranuronate <=> 5-Dehydro-4-deoxy-D-glucuronate (R13196, EC 4.2.99.25). Catalysed by unsaturated pyranuronate lyase: M0R88_03905.
